DTMP biosynthesis via salvage pathway in Halomonas salipaludis

Class: Pyrimidine metabolism. Proteins placed by automatic annotation (unreviewed entries).

Sub-pathway: dTMP from thymine
Step 1 of 2: thymidine phosphorylase (EC 2.4.2.4); pyrimidine-nucleoside phosphorylase (EC 2.4.2.2). Genes: deoA (CK498_13010, A0A2A2EWV7)
  thymidine + phosphate = 2-deoxy-alpha-D-ribose 1-phosphate + thymine [RHEA:16037]
